A KEGG organism pathway
Organism: Granulicella tundricola (Prokaryotes > Bacteria > Acidobacteriota > Granulicella)
Derived from the reference map by orthology, which does not show that the pathway is active here.

## Reactions
1-Hydroxymethylnaphthalene => 1-Naphthaldehyde. 1-Hydroxymethylnaphthalene + NAD+ <=> 1-Naphthaldehyde + NADH + H+ (R06917, EC 1.1.1.1). Catalysed by alcohol dehydrogenase: AciX9_3151; alcohol dehydrogenase, propanol-preferring: AciX9_2541, AciX9_4423.
(2-Naphthyl)methanol => 2-Naphthaldehyde. (2-Naphthyl)methanol + NAD+ <=> 2-Naphthaldehyde + NADH + H+ (R06927, EC 1.1.1.1). Catalysed by alcohol dehydrogenase: AciX9_3151; alcohol dehydrogenase, propanol-preferring: AciX9_2541, AciX9_4423.

Name of this pathway: Naphthalene degradation - Granulicella tundricola
KEGG pathway acm00626
Class: Metabolism > Xenobiotics biodegradation and metabolism
